Acetyl-CoA biosynthesis in Treponema pedis str. T A4

Class: Metabolic intermediate biosynthesis. Proteins placed by automatic annotation (unreviewed entries).

Sub-pathway: acetyl-CoA from acetate
Step 1 of 2: acetate kinase (EC 2.7.2.1). Genes: ackA (TPE_1898, S5ZP21)
  acetate + ATP = acetyl phosphate + ADP [RHEA:11352]
